A KEGG organism pathway
Organism: Moschus berezovskii (Chinese forest musk deer) (Eukaryotes > Animals > Mammals > Artiodactyla)
The steps and any description are KEGG's general ones. This genome's genes are matched to them by orthology.

Reactions:
* Riboflavin => FMN. ATP + Riboflavin <=> ADP + FMN (R00549, EC 2.7.1.26). Catalysed by riboflavin kinase: RFK (129556760).
* FMN => FAD. ATP + FMN <=> Diphosphate + FAD (R00161, EC 2.7.7.2). Catalysed by FAD synthetase: FLAD1 (129541490).
* FMN => Riboflavin. FMN + H2O <=> Riboflavin + Orthophosphate (R00548, EC 3.1.3.2). Catalysed by tartrate-resistant acid phosphatase type 5: ACP5 (129559386); low molecular weight phosphotyrosine protein phosphatase: 129549896, ACP1 (129557230); lysosomal acid phosphatase: ACP2 (129554813).
* Riboflavin => Reduced riboflavin. Reduced riboflavin + NADP+ <=> Riboflavin + NADPH + H+ (R05707, EC 1.5.1.30). Catalysed by biliverdin reductase / flavin reductase: BLVRB (129546807).
* FAD => FMN. FAD + H2O <=> AMP + FMN (R00160, EC 3.6.1.9). Catalysed by ectonucleotide pyrophosphatase/phosphodiesterase family member 1/3: ENPP3 (129560880), ENPP1 (129560892).
* FAD => FADH2. FAD + NADPH + H+ <=> FADH2 + NADP+ (R09520, EC 1.5.1.30). Catalysed by biliverdin reductase / flavin reductase: BLVRB.

The pathway described above: Riboflavin metabolism - Moschus berezovskii (Chinese forest musk deer)
KEGG pathway mbez00740
Class: Metabolism > Metabolism of cofactors and vitamins
